MapMan bin: RNA biosynthesis > RNA polymerase II-dependent transcription > transcription initiation > SNAP snRNA transcription factor complex > component SNAPC4
Species: Selaginella moellendorffii
Database: MapMan bin assignment (PLAZA 5.0)
Identifier: 15.3.3.7.3
Parent bin: RNA biosynthesis > RNA polymerase II-dependent transcription > transcription initiation > SNAP snRNA transcription factor complex

Genes assigned to this bin (1):
- SMO356G0228
